Peptidyl-diphthamide biosynthesis in Lachancea meyersii CBS 8951

Class: Protein modification. Proteins placed by automatic annotation (unreviewed entries).

Member: 2-(3-amino-3-carboxypropyl)histidine synthase (EC 2.5.1.108). Genes: LAME_0G13014G (A0A1G4K9Y8)
  L-histidyl-[translation elongation factor 2] + S-adenosyl-L-methionine = 2-[(3S)-amino-3-carboxypropyl]-L-histidyl-[translation elongation factor 2] + S-methyl-5'-thioadenosine + H(+) [RHEA:36783]
Member: diphthine methyl ester synthase (EC 2.1.1.314). Genes: LAME_0E09560G (A0A1G4JJL4)
  2-[(3S)-amino-3-carboxypropyl]-L-histidyl-[translation elongation factor 2] + 4 S-adenosyl-L-methionine = diphthine methyl ester-[translation elongation factor 2] + 4 S-adenosyl-L-homocysteine + 3 H(+) [RHEA:42652]
Member. Genes: LAME_0F11078G (A0A1G4JVW7)
  2 [3Fe-4S](0)-[protein] + 2 Fe(2+)-[Dph3] + NADH = 2 [4Fe-4S](1+)-[protein] + 2 [Dph3] + NAD(+) + H(+) [RHEA:71239]
  [3Fe-4S](1+)-[protein] + Fe(2+)-[Dph3] = [3Fe-4S](0)-[protein] + Fe(3+)-[Dph3] [RHEA:71235]
Other members. Genes: LAME_0E08020G (A0A1G4JJ33), LAME_0G02872G (A0A1G4K695)
